One subsystem of AGORA2 Ruminococcus bromii ERR2221220, a genome-scale metabolic model of Ruminococcus bromii ERR2221220, version 2.01: 6 reactions and 4 genes.

reaction | equation | compartment | EC | gene rule | PMID
N-acetylglutamate synthase | Acetyl-CoA + L-glutamate -> N-acetyl-L-glutamate(2-) + Coenzyme A + proton | cytosol | 2.3.1.1 | ERR2221220.contigs.RAST.CDS.1621 | -
N-acetyl-g-glutamyl-phosphate reductase | 2-acetamido-5-oxopentanoate + Nicotinamide adenine dinucleotide phosphate + hydrogenphosphate <-> N-acetyl-L-gamma-glutamyl phosphate(3-) + proton + Nicotinamide adenine dinucleotide phosphate - reduced | cytosol | 1.2.1.38 | ERR2221220.contigs.RAST.CDS.1620 | -
L-Glutamate 5-Semialdehyde Dehydratase (Spontaneous) | L-Glutamate 5-semialdehyde -> 1-Pyrroline-5-carboxylate + Water + proton | cytosol | - | - | -
ornithine carbamoyltransferase | Carbamoyl phosphate + Ornithine <-> L-citrulline + proton + hydrogenphosphate | cytosol | 2.1.3.3 | ERR2221220.contigs.RAST.CDS.1625 | -
Ornithine Decarboxylase | proton + Ornithine -> Carbon dioxide + Putrescine | cytosol | 4.1.1.17 | ERR2221220.contigs.RAST.CDS.2140 | -
Spermidine Synthase | S-Adenosylmethioninamine + Putrescine -> 5-Methylthioadenosine + proton + Spermidine | cytosol | 2.5.1.16 | - | -

Subsystem: Urea cycle